Organism: Saccharothrix texasensis. Proteins placed by automatic annotation (unreviewed entries).

Member: coproporphyrinogen III oxidase (coproporphyrin-forming) (EC 1.3.3.15). Genes: EDD40_2793 (A0A3N1H4M6)
  coproporphyrinogen III + 3 O2 = coproporphyrin III + 3 H2O2 [RHEA:43436]
Member: coproporphyrin ferrochelatase (EC 4.99.1.9). Genes: cpfC (EDD40_1583, A0A3N1H1G6)
  Fe-coproporphyrin III + 2 H(+) = coproporphyrin III + Fe(2+) [RHEA:49572]

Pathway: protoheme biosynthesis (porphyrin-containing compound metabolism) in Saccharothrix texasensis.
